# Chromatin organisation > post-translational histone modification > histone deacetylation

Organism: Elaeis guineensis
Source: MapMan bin assignment (PLAZA 5.0)

Chromatin organisation > post-translational histone modification > histone deacetylation > HD1 histone deacetylase family (27):
- p5.00_sc00001_p0012
- p5.00_sc00001_p0055
- p5.00_sc00008_p0092
- p5.00_sc00008_p0161
- p5.00_sc00011_p0021
- p5.00_sc00017_p0209
- p5.00_sc00017_p0210
- p5.00_sc00018_p0205
- p5.00_sc00026_p0002
- p5.00_sc00033_p0019
- p5.00_sc00036_p0145
- p5.00_sc00039_p0102
- p5.00_sc00043_p0018
- p5.00_sc00045_p0096
- p5.00_sc00047_p0055
- p5.00_sc00061_p0009
- p5.00_sc00061_p0039
- p5.00_sc00063_p0070
- p5.00_sc00085_p0021
- p5.00_sc00106_p0008
- p5.00_sc00113_p0068
- p5.00_sc00113_p0071
- p5.00_sc00121_p0057
- p5.00_sc00134_p0054
- p5.00_sc00193_p0013
- p5.00_sc00201_p0007
- p5.00_sc00222_p0004

Chromatin organisation > post-translational histone modification > histone deacetylation > HD2 histone deacetylase (4):
p5.00_sc00012_p0021 p5.00_sc00026_p0022 p5.00_sc00793_p0001 p5.00_sc01232_p0003

Chromatin organisation > post-translational histone modification > histone deacetylation > SIRTUIN histone deacetylase (3):
p5.00_sc00087_p0053, p5.00_sc00045_p0121, p5.00_sc00111_p0004

Identifier: 12.3.2
Parent bin: Chromatin organisation > post-translational histone modification
Child terms with annotated genes: Chromatin organisation > post-translational histone modification > histone deacetylation > HD1 histone deacetylase family (27); Chromatin organisation > post-translational histone modification > histone deacetylation > HD2 histone deacetylase (4); Chromatin organisation > post-translational histone modification > histone deacetylation > SIRTUIN histone deacetylase (3)
